Lipopolysaccharide biosynthesis in Inhella crocodyli

Class: Bacterial outer membrane biogenesis. Proteins placed by automatic annotation (unreviewed entries).

Member: 3-deoxy-8-phosphooctulonate synthase (EC 2.5.1.55). Genes: kdsA (EOD73_05615, A0A437LTB0)
  D-arabinose 5-phosphate + phosphoenolpyruvate + H2O = 3-deoxy-alpha-D-manno-2-octulosonate-8-phosphate + phosphate [RHEA:14053]
